Organism: Beta vulgaris subsp. vulgaris
Source: SugarbeetCyc enzyme list, placed on PMN pathways by enzyme name (computationally predicted pathway/genome database)

Reaction steps:
1. L-aspartate + IMP + GTP => adenylosuccinate + phosphate + GDP + 2 H+ (EC 6.3.4.4)
   enzyme: adenylosuccinate synthetase, encoded by BV3_061240_UUHI, BV_040650_PNPX
2. adenylosuccinate => AMP + fumarate (EC 4.3.2.2)
   enzyme: adenylosuccinate lyase, encoded by BV7_178720_WQCX
3. ATP + AMP <=> 2 ADP (EC 2.7.4.3)
   enzyme: adenylate kinase, encoded by BV8_192630_ANYR, BV1_001680_JTZA, BV1_015010_JFMX, BV_005300_WJKN, BV5_100970_PWPP, BV2_045910_KEJM, BV2_047080_ROJI, BV5_110510_RGEG, BV6_144330_TAOZ
4. ADP + a reduced thioredoxin => dADP + an oxidized thioredoxin + H2O (EC 1.17.4.1)
5. ATP + dADP => ADP + dATP (EC 2.7.4.6)
   no enzyme is linked to this step in the database

Genes (12): BV3_061240_UUHI, BV_040650_PNPX, BV7_178720_WQCX, BV8_192630_ANYR, BV1_001680_JTZA, BV1_015010_JFMX, BV_005300_WJKN, BV5_100970_PWPP, BV2_045910_KEJM, BV2_047080_ROJI, BV5_110510_RGEG, BV6_144330_TAOZ

The pathway described above is: superpathway of adenosine nucleotides de novo biosynthesis I

Identifier: PWY-7229
Pathway class: Purine Nucleotide De Novo Biosynthesis
Sub-pathways: adenosine ribonucleotides de novo biosynthesis
Linked pathways: L-aspartate -> L-aspartate biosynthesis; IMP -> Inosine-5'-phosphate Biosynthesis
Evidence in the reference record: computational

Summary (from the reference record of this pathway):
The first purine nucleotide that is synthesized de novo is IMP (IMP). IMP is converted to adenylo-succinate by the enzyme adenylosuccinate synthetase, and the latter is converted to the first adenosine nucleotide, AMP (AMP), by the action of adenylosuccinate lyase. AMP is phosphorylated to ADP and subsequently to ATP. While the first phosphorylation is catalyzed by the dedicated enzyme adenylate kinase, reactions that convert ADP to ATP are numerous and found in multiple pathways, including fueling pathways such as anaerobic respiration, TCA-aerobic respiration, fermentation, and glycolysis. However, a major source for this conversion is the ATP synthase complex, which is membrane bound and utilizes the proton gradient across membranes to phosphorylate ADP. This is the reaction depicted in this pathway. ADP can also be converted to the deoxy form dADP (dADP) by the enzyme nucleoside diphosphate reductase. Once formed, dADP can be phosphorylated into the DNA building block dATP by the broad substrate range enzyme nucleoside diphosphate kinase. In bacterial systems genetic studies indicate that the majority of de novo purine biosynthetic genes are unlinked but may act as a single unit of regulation controlled by the `purR' repressor protein [PMID 2404765].
